Pyruvate fermentation to lactate in Drosophila willistoni

Class: Fermentation. Proteins placed by automatic annotation (unreviewed entries).

Sub-pathway: (S)-lactate from pyruvate
Step 1 of 1: L-lactate dehydrogenase (EC 1.1.1.27). Genes: Dwil\GK17340 (Dwil_GK17340, B4MM53), Dwil\GK15970 (Dwil_GK15970, B4MS98)
  (S)-lactate + NAD(+) = pyruvate + NADH + H(+) [RHEA:23444]
